Organism: Kitasatospora gansuensis. Proteins placed by automatic annotation (unreviewed entries).

Sub-pathway: iminoaspartate from L-aspartate (oxidase route)
Step 1 of 1: L-aspartate oxidase (EC 1.4.3.16). Genes: F4556_004026 (A0A7W7SFR8)
  L-aspartate + O2 = iminosuccinate + H2O2 [RHEA:25876]

Sub-pathway: nicotinate D-ribonucleotide from nicotinate
Step 1 of 1: nicotinate phosphoribosyltransferase (EC 6.3.4.21). Genes: F4556_004610 (A0A7W7SEM0)
  5-phospho-alpha-D-ribose 1-diphosphate + nicotinate + ATP + H2O = nicotinate beta-D-ribonucleotide + ADP + phosphate + diphosphate [RHEA:36163]

Sub-pathway: quinolinate from L-kynurenine
Step 2 of 3: kynureninase (EC 3.7.1.3). Genes: kynU (F4556_005261, A0A7W7WJW2)
  3-hydroxy-L-kynurenine + H2O = 3-hydroxyanthranilate + L-alanine + H(+) [RHEA:25143]
  L-kynurenine + H2O = anthranilate + L-alanine + H(+) [RHEA:16813]

Sub-pathway: quinolinate from iminoaspartate
Step 1 of 1: quinolinate synthase (EC 2.5.1.72). Genes: nadA (F4556_005448, A0A7W7SHC1)
  iminosuccinate + dihydroxyacetone phosphate = quinolinate + phosphate + 2 H2O + H(+) [RHEA:25888]

Sub-pathway: nicotinate D-ribonucleotide from quinolinate
Step 1 of 1: nicotinate-nucleotide diphosphorylase (carboxylating) (EC 2.4.2.19). Genes: F4556_004025 (A0A7W7SDI2)
  nicotinate beta-D-ribonucleotide + CO2 + diphosphate = quinolinate + 5-phospho-alpha-D-ribose 1-diphosphate + 2 H(+) [RHEA:12733]

Sub-pathway: deamido-NAD(+) from nicotinate D-ribonucleotide
Step 1 of 1: nicotinate-nucleotide adenylyltransferase (EC 2.7.7.18). Genes: nadD (F4556_004844, A0A7W7SF46)
  nicotinate beta-D-ribonucleotide + ATP + H(+) = deamido-NAD(+) + diphosphate [RHEA:22860]

Sub-pathway: NAD(+) from deamido-NAD(+) (L-Gln route)
Step 1 of 1: NAD(+) synthase (glutamine-hydrolyzing) (EC 6.3.5.1). Genes: nadE (F4556_005356, A0A7W7SG19)
  deamido-NAD(+) + L-glutamine + ATP + H2O = L-glutamate + AMP + diphosphate + NAD(+) + H(+) [RHEA:24384]

Sub-pathway: NAD(+) from deamido-NAD(+) (ammonia route)
Step 1 of 1: NAD(+) synthase (EC 6.3.1.5). Genes: nadE (F4556_000611, A0A7W7WFB0)
  deamido-NAD(+) + NH4(+) + ATP = AMP + diphosphate + NAD(+) + H(+) [RHEA:21188]

Pathway: NAD(+) biosynthesis (cofactor biosynthesis) in Kitasatospora gansuensis.
